16S rRNA modification in Mycolicibacillus koreensis JCM 19956

Genome GCF_010731835.1 (Actinomycetota); 10 of 16 orthologous groups present.

- RsmA, 16S rRNA A1518 and A1519 N6-dimethyltransferase RsmA/KsgA/DIM1 (COG0030; EC 2.1.1.182): G6N11_RS01200 (WP_085304332.1, 196 aa), G6N11_RS13435 (WP_085304247.1, 270 aa)
- RsmB, 16S rRNA C967 or C1407 C5-methylase, RsmB/RsmF family (COG0144; EC 2.1.1.176): G6N11_RS05310 (WP_085301704.1, 459 aa)
- RsmD, 16S rRNA G966 N2-methylase RsmD (COG0742; EC 2.1.1.171): G6N11_RS08740 (WP_085304444.1, 191 aa)
- RsmE, 16S rRNA U1498 N3-methylase RsmE (COG1385; EC 2.1.1.193): G6N11_RS01960 (WP_069391556.1, 248 aa)
- RsmG, 16S rRNA G527 N7-methylase RsmG (COG0357; EC 2.1.1.170): G6N11_RS15600 (WP_109561782.1, 234 aa)
- RmsH, 16S rRNA C1402 N4-methylase RsmH (COG0275; EC 2.1.1.199): G6N11_RS02795 (WP_085302328.1, 338 aa)
- RsmI, 16S rRNA C1402 (ribose-2'-O) methylase RsmI (COG0313; EC 2.1.1.198): G6N11_RS19765 (WP_069391403.1, 277 aa)
- RimM, 16S rRNA maturation factor RimM (COG0806): G6N11_RS08615 (WP_069392664.1, 186 aa)
- RsuA, 16S rRNA U516 or 23S rRNA U2605 pseudouridylate synthase RsuA (COG1187; EC 5.4.99.19): G6N11_RS00895 (WP_069393824.1, 245 aa)
- YbeY, 16S rRNA maturation RNase YbeY (COG0319): G6N11_RS01970 (WP_069391554.1, 178 aa)
Not found in this genome: RsmC (COG2813), IMP4 (COG2136), Nop10 (COG2260), Tsr3 (COG2042), GAR1 (COG3277), RlmE (COG0293)
